One subsystem of 2764712.3 (emmamglass/ProbioticsAndWomensHealth), a genome-scale metabolic model of Lentihominibacter faecis: 15 reactions and 20 genes.
The model file names no subsystems; reactions are grouped by the subsystem or pathway that their identifiers have in BiGG, VMH, KEGG or MetaCyc, so a group may be only a fragment of its pathway.
The model names genes by KEGG entries, such as tme:Tmel_0858. These are probably homologs, not this organism's own genes.

1. adenosylcobyric acid synthase (glutamine-hydrolysing), EC 6.3.5.10
   Adenosyl cobyrinate diamide + 4 H2O + 4 ATP + 4 L-Glutamine <=> Adenosylcobyric acid + 4 ADP + 4 Phosphate + 4 L-Glutamate + 4 H+  (cytosol)
   Genes: tme:Tmel_0858

2. Atp-Dependent Ferredoxin:Protochlorophyllide-A 7,8-Oxidoreductase, EC 1.18.-.-, 1.3.7.7
   Protochlorophyllide + H2O + ATP + H+ <=> Chlorophyllide + ADP + Phosphate  (cytosol)
   Genes: cpc:Cpar_0221

3. Coproporphyrinogen-Iii:S-Adenosyl-L-Methionine Oxidoreductase(Decarboxylating), EC 1.3.98.3, 1.3.99.22
   CoproporphyrinogenIII + 2 S-Adenosyl-L-methionine <=> ProtoporphyrinogenIX + 2 5'-Deoxyadenosine + 2 CO2 + 2 L-Methionine  (cytosol)
   Genes: tfr:BR63_02615 or abut:Ami103574_09650 or dca:Desca_0473

4. Precorrin 5 <=> Precorrin 6X, EC 2.1.1.152
   Precorrin 5 + H2O + S-Adenosyl-L-methionine <=> Precorrin 6A + S-Adenosyl-homocysteine + Acetate + 2 H+  (cytosol)
   Genes: mbry:B1812_16085

5. S-Adenosyl-L-Methionine:Cobalt-Precorrin-5B (C1)-Methyltransferase, EC 2.1.1.195
   Cobalt-precorrin 5B + S-Adenosyl-L-methionine <=> Cobalt-precorrin 6 + S-Adenosyl-homocysteine + H+  (cytosol)
   Genes: pth:PTH_0951 or shi:Shel_21220

6. CobT, EC 2.4.2.21
   Dimethylbenzimidazole + Nicotinate ribonucleotide <=> H+ + Niacin + alpha-Ribazole 5'-phosphate  (cytosol)
   Genes: bpsa:BBU_1201 or clt:CM240_1148

7. alpha-ribazole 5-phosphate phosphatase, EC 3.1.3.73
   H2O + alpha-Ribazole 5'-phosphate => alpha-Ribazole + Phosphate  (cytosol)
   Genes: thep:DYI95_010310 or amij:EQM06_10370

8. Cobs, EC 2.7.8.26
   Adenosylcobinamide-GDP + alpha-Ribazole <=> Calomide + H+ + GMP  (cytosol)
   Genes: amic:Ami3637_10405

9. Atp:Cob(I)Alamin Co-Beta-Adenosyltransferase, EC 2.5.1.17
   Cbl + ATP <=> Calomide + Triphosphate  (cytosol)
   Genes: fva:FV113G1_32200

10. Magnesium-protoporphyrin IX chelatase, EC 6.6.1.1
   Mg + Protoporphyrin + H2O + ATP <=> Mg-protoporphyrin IX + ADP + Phosphate + 3 H+  (cytosol)
   Genes: phz:CHX26_14440

11. rxn04413, EC 2.7.1.156
   Adenosyl cobinamide + GTP <=> Adenosyl cobinamide phosphate + GDP + H+  (cytosol)
   Genes: euu:ADJ67_00900 or amij:EQM06_10380

12. Adenosyl cobinamide phosphate guanyltransferase, EC 2.7.7.62
   GTP + Adenosyl cobinamide phosphate <=> Adenosylcobinamide-GDP + PPi  (cytosol)
   Genes: euu:ADJ67_00900 or amij:EQM06_10380

13. Adenosyl cobinamide kinase, EC 2.7.1.156
   Adenosyl cobinamide + ATP <=> Adenosyl cobinamide phosphate + ADP + H+  (cytosol)
   Genes: euu:ADJ67_00900 or amij:EQM06_10380

14. (S)-4-Amino-5-oxopentanoate 4,5-aminomutase, EC 5.4.3.8
   L-Glutamate1-semialdehyde <=> 5-Aminolevulinate  (cytosol)
   Genes: cale:FDN13_11860 or tam:Theam_1600

15. Anaerobic Cobalt Chelatase, EC 4.99.1.3
   Co2+ + Sirohydrochlorin <=> Cobalt-precorrin 2 + 2 H+  (cytosol)
   Genes: kal:KALB_1452

Genes: thep:DYI95_010310, amij:EQM06_10370, tme:Tmel_0858, cpc:Cpar_0221, tfr:BR63_02615, abut:Ami103574_09650, dca:Desca_0473, amic:Ami3637_10405, mbry:B1812_16085, bpsa:BBU_1201, clt:CM240_1148, phz:CHX26_14440, fva:FV113G1_32200, euu:ADJ67_00900, amij:EQM06_10380, cale:FDN13_11860, tam:Theam_1600, pth:PTH_0951, shi:Shel_21220, kal:KALB_1452

Subsystem: Porphyrin and chlorophyll metabolism